Organism: Mycolicibacterium frederiksbergense. Proteins placed by automatic annotation (unreviewed entries).

Member: glycerol-3-phosphate dehydrogenase [NAD(P)(+)] (EC 1.1.1.94); glycerol-3-phosphate dehydrogenase (NAD(+)) (EC 1.1.1.8). Genes: gpsA (EXE63_10175, A0A6H0S158), gpsA (EXE63_04045, A0A6H0SEU7)
  sn-glycerol 3-phosphate + NAD(+) = dihydroxyacetone phosphate + NADH + H(+) [RHEA:11092]
  sn-glycerol 3-phosphate + NADP(+) = dihydroxyacetone phosphate + NADPH + H(+) [RHEA:11096]

Pathway: glycerophospholipid metabolism (membrane lipid metabolism) in Mycolicibacterium frederiksbergense.
